Organism: Prosthecomicrobium pneumaticum. Proteins placed by automatic annotation (unreviewed entries).

Sub-pathway: N(2)-acetyl-L-ornithine from L-glutamate
Step 1 of 4: amino-acid N-acetyltransferase (EC 2.3.1.1); glutamate N-acetyltransferase (EC 2.3.1.35). Genes: argJ (GGQ63_001523, A0A7W9CVK6)
  L-glutamate + acetyl-CoA = N-acetyl-L-glutamate + CoA + H(+) [RHEA:24292]
  N(2)-acetyl-L-ornithine + L-glutamate = N-acetyl-L-glutamate + L-ornithine [RHEA:15349]
Step 2 of 4: acetylglutamate kinase (EC 2.7.2.8). Genes: argB (GGQ63_002240, A0A7W9L224)
  N-acetyl-L-glutamate + ATP = N-acetyl-L-glutamyl 5-phosphate + ADP [RHEA:14629]
Step 3 of 4: N-acetyl-gamma-glutamyl-phosphate reductase (EC 1.2.1.38). Genes: argC (GGQ63_003137, A0A7W9FNP3)
  N-acetyl-L-glutamate 5-semialdehyde + phosphate + NADP(+) = N-acetyl-L-glutamyl 5-phosphate + NADPH + H(+) [RHEA:21588]
Step 4 of 4: acetylornithine transaminase (EC 2.6.1.11). Genes: argD (GGQ63_002407, A0A7W9FMK2)
  N(2)-acetyl-L-ornithine + 2-oxoglutarate = N-acetyl-L-glutamate 5-semialdehyde + L-glutamate [RHEA:18049]

Sub-pathway: carbamoyl phosphate from bicarbonate
Step 1 of 1: carbamoyl-phosphate synthase (glutamine-hydrolyzing) (EC 6.3.5.5). Genes: carA (GGQ63_001907, A0A7W9FLG8)
  hydrogencarbonate + L-glutamine + 2 ATP + H2O = carbamoyl phosphate + L-glutamate + 2 ADP + phosphate + 2 H(+) [RHEA:18633]
  L-glutamine + H2O = L-glutamate + NH4(+) [RHEA:15889]
Step 1 of 1: carbamoyl-phosphate synthase (glutamine-hydrolyzing) (EC 6.3.5.5); carbamoyl-phosphate synthase (ammonia) (EC 6.3.4.16). Genes: carB (GGQ63_001890, A0A7W9FLG3)
  hydrogencarbonate + L-glutamine + 2 ATP + H2O = carbamoyl phosphate + L-glutamate + 2 ADP + phosphate + 2 H(+) [RHEA:18633]
  hydrogencarbonate + NH4(+) + 2 ATP = carbamoyl phosphate + 2 ADP + phosphate + 2 H(+) [RHEA:18029]

Sub-pathway: L-arginine from L-ornithine and carbamoyl phosphate
Step 2 of 3: argininosuccinate synthase (EC 6.3.4.5). Genes: argG (GGQ63_002155, A0A7W9FLY3)
  L-citrulline + L-aspartate + ATP = 2-(N(omega)-L-arginino)succinate + AMP + diphosphate + H(+) [RHEA:10932]
Step 3 of 3: argininosuccinate lyase (EC 4.3.2.1). Genes: argH (GGQ63_004054, A0A7W9L3W6)
  2-(N(omega)-L-arginino)succinate = fumarate + L-arginine [RHEA:24020]

Pathway: L-arginine biosynthesis (amino-acid biosynthesis) in Prosthecomicrobium pneumaticum.
